TRNA-queuosine biosynthesis in Pukyongia salina

Class: tRNA modification. Proteins placed by automatic annotation (unreviewed entries).

Member: tRNA-guanosine(34) preQ1 transglycosylase (EC 2.4.2.29). Genes: tgt (C5O00_10115, A0A2S0HY07)
  7-aminomethyl-7-carbaguanine + guanosine(34) in tRNA = 7-aminomethyl-7-carbaguanosine(34) in tRNA + guanine [RHEA:24104]
Member: S-adenosylmethionine:tRNA ribosyltransferase-isomerase (EC 2.4.99.17). Genes: queA (C5O00_08430, A0A2S0I119)
  7-aminomethyl-7-carbaguanosine(34) in tRNA + S-adenosyl-L-methionine = epoxyqueuosine(34) in tRNA + adenine + L-methionine + 2 H(+) [RHEA:32155]
Member: epoxyqueuosine reductase (EC 1.17.99.6). Genes: queG (C5O00_03570, A0A2S0HUF7)
  epoxyqueuosine(34) in tRNA + AH2 = queuosine(34) in tRNA + A + H2O [RHEA:32159]
